External stimuli response > symbiont > arbuscule branching
Solanum lycopersicum, MapMan bin assignment (MapMan store resource 539)

Identifier: 26.10.2
Parent bin: External stimuli response > symbiont
Child terms with annotated genes: External stimuli response > symbiont > arbuscule branching > GRAS transcription factor (RAM1) (1); External stimuli response > symbiont > arbuscule branching > RAM1-dependent transcription factor (WRI5) (1); External stimuli response > symbiont > arbuscule branching > transcription factor (RAD1) (2); External stimuli response > symbiont > arbuscule branching > transcription factor (MIG1) (6)

External stimuli response > symbiont > arbuscule branching > GRAS transcription factor (RAM1) (1):
- LOC101261388 (GRAS family protein RAM1-like)

External stimuli response > symbiont > arbuscule branching > RAM1-dependent transcription factor (WRI5) (1):
LOC138349168

External stimuli response > symbiont > arbuscule branching > transcription factor (RAD1) (2):
LOC101261388, Solyc03g110950

External stimuli response > symbiont > arbuscule branching > transcription factor (MIG1) (6):
LOC101259422, LOC101268315, Solyc01g059960, Solyc01g079370, Solyc05g053420, Solyc06g009610
